A KEGG organism pathway
Organism: Pseudoduganella albidiflava (Prokaryotes > Bacteria > Betaproteobacteria > Pseudoduganella)
Genes are placed on KEGG's reference pathway by orthology. The organism may not use every step.
Only part of this genome's gene assignments is listed here.

Reactions
  Phosphatidylcholine <=> Arachidonate. Phosphatidylcholine + H2O <=> 1-Acyl-sn-glycero-3-phosphocholine + Arachidonate (R01317, EC 3.1.1.4). Catalysed by phospholipase A1/A2: EYF70_13145.
  Leukotriene A4 => Leukotriene B4. Leukotriene A4 + H2O <=> Leukotriene B4 (R03057, EC 3.3.2.6). Catalysed by leukotriene-A4 hydrolase: EYF70_26960.

The pathway described above: Arachidonic acid metabolism - Pseudoduganella albidiflava
KEGG pathway mali00590
Class: Metabolism > Lipid metabolism
